# Amino sugar and nucleotide sugar metabolism - Methylovirgula ligni
KEGG pathway mlg00520
Organism: Methylovirgula ligni (Prokaryotes > Bacteria > Alphaproteobacteria > Methylovirgula)
Derived from the reference map by orthology, which does not show that the pathway is active here.
Class: Metabolism > Glycan biosynthesis and metabolism

## UDP-MurNAc biosynthesis, Fru-6P => UDP-MurNAc (module M00995, complete in this genome)
(1) D-Fructose 6-phosphate => D-Glucosamine 6-phosphate. L-Glutamine + D-Fructose 6-phosphate <=> L-Glutamate + D-Glucosamine 6-phosphate (R00768, EC 2.6.1.16). Catalysed by glutamine---fructose-6-phosphate transaminase (isomerizing): glmS (CWB41_13065).
(2) D-Glucosamine 6-phosphate <=> alpha-D-Glucosamine 1-phosphate. alpha-D-Glucosamine 1-phosphate <=> D-Glucosamine 6-phosphate (R02060, EC 5.4.2.10). Catalysed by phosphoglucosamine mutase: CWB41_00215.
(3) alpha-D-Glucosamine 1-phosphate => N-Acetyl-alpha-D-glucosamine 1-phosphate. Acetyl-CoA + alpha-D-Glucosamine 1-phosphate <=> CoA + N-Acetyl-alpha-D-glucosamine 1-phosphate (R05332, EC 2.3.1.157). Catalysed by bifunctional UDP-N-acetylglucosamine pyrophosphorylase / glucosamine-1-phosphate N-acetyltransferase: glmU (CWB41_13055).
(4) N-Acetyl-alpha-D-glucosamine 1-phosphate => UDP-N-acetyl-alpha-D-glucosamine. UTP + N-Acetyl-alpha-D-glucosamine 1-phosphate <=> Diphosphate + UDP-N-acetyl-alpha-D-glucosamine (R00416, EC 2.7.7.23). Catalysed by bifunctional UDP-N-acetylglucosamine pyrophosphorylase / glucosamine-1-phosphate N-acetyltransferase: glmU.
(5) UDP-N-acetyl-alpha-D-glucosamine => UDP-N-acetyl-3-(1-carboxyvinyl)-D-glucosamine. Phosphoenolpyruvate + UDP-N-acetyl-alpha-D-glucosamine <=> UDP-N-acetyl-3-(1-carboxyvinyl)-D-glucosamine + Orthophosphate (R00660, EC 2.5.1.7). Catalysed by UDP-N-acetylglucosamine 1-carboxyvinyltransferase: murA (CWB41_11225).
(6) UDP-N-acetyl-3-(1-carboxyvinyl)-D-glucosamine => UDP-N-acetylmuramate. UDP-N-acetylmuramate + NAD+ <=> UDP-N-acetyl-3-(1-carboxyvinyl)-D-glucosamine + NADH + H+ (R03191, EC 1.3.1.98). Catalysed by UDP-N-acetylmuramate dehydrogenase: CWB41_10675. Alternatively: UDP-N-acetylmuramate + NADP+ <=> UDP-N-acetyl-3-(1-carboxyvinyl)-D-glucosamine + NADPH + H+ (R03192, EC 1.3.1.98). Catalysed by UDP-N-acetylmuramate dehydrogenase: CWB41_10675.

## GDP-Man biosynthesis, Fru-6P => GDP-Man (module M01000, complete in this genome)
(1) D-Fructose 6-phosphate <=> D-Mannose 6-phosphate. D-Mannose 6-phosphate <=> D-Fructose 6-phosphate (R00772, EC 5.3.1.8). Catalysed by mannose-1-phosphate guanylyltransferase / mannose-6-phosphate isomerase: CWB41_06335.
(2) D-Mannose 6-phosphate <=> D-Mannose 1-phosphate (R01818, EC 5.4.2.8). Catalysed by phosphomannomutase / phosphoglucomutase: CWB41_01170.
(3) D-Mannose 1-phosphate <=> GDP-mannose. GTP + D-Mannose 1-phosphate <=> Diphosphate + GDP-mannose (R00885, EC 2.7.7.13). Catalysed by mannose-1-phosphate guanylyltransferase / mannose-6-phosphate isomerase: CWB41_06335.

## UDP-GlcA/GalA biosynthesis, UDP-Glc => UDP-GlcA => UDP-GalA (module M00999, complete in this genome)
(1) UDP-glucose => UDP-glucuronate. UDP-glucose + H2O + 2 NAD+ <=> UDP-glucuronate + 2 NADH + 2 H+ (R00286, EC 1.1.1.22). Catalysed by UDPglucose 6-dehydrogenase: CWB41_07320, CWB41_08740.
(2) UDP-glucuronate <=> UDP-D-galacturonate (R01385, EC 5.1.3.6). Catalysed by UDP-glucuronate 4-epimerase: CWB41_03500, CWB41_07315.

## UDP-MurNAc biosynthesis, anhMurNAc => UDP-MurNAc (module M00996, partly present)
(1) 1,6-Anhydro-N-acetyl-beta-muramate => N-Acetylmuramic acid 6-phosphate. ATP + 1,6-Anhydro-N-acetyl-beta-muramate + H2O <=> ADP + N-Acetylmuramic acid 6-phosphate (R12755, EC 2.7.1.170). Catalysed by anhydro-N-acetylmuramic acid kinase: CWB41_12985.
(2) N-Acetylmuramic acid 6-phosphate => N-Acetylmuramate. Reaction R11785. No gene is listed for this step.
(3) N-Acetylmuramate => N-Acetylmuramic acid alpha-1-phosphate. N-Acetylmuramate + ATP <=> N-Acetylmuramic acid alpha-1-phosphate + ADP (R11024, EC 2.7.1.221). Catalysed by N-acetylmuramate 1-kinase: CWB41_09285.
(4) N-Acetylmuramic acid alpha-1-phosphate => UDP-N-acetylmuramate. N-Acetylmuramic acid alpha-1-phosphate + UTP <=> UDP-N-acetylmuramate + Diphosphate (R11025, EC 2.7.7.99). Catalysed by N-acetyl-alpha-D-muramate 1-phosphate uridylyltransferase: CWB41_09280.

## UDP-Glc biosynthesis, Glc => UDP-Glc (module M00549, partly present)
(1) alpha-D-Glucose => alpha-D-Glucose 6-phosphate. Reaction R01786 or R02189. No gene is listed for this step.
(2) alpha-D-Glucose 6-phosphate <=> D-Glucose 1-phosphate. D-Glucose 1-phosphate <=> alpha-D-Glucose 6-phosphate (R00959, EC 5.4.2.2). Catalysed by phosphomannomutase / phosphoglucomutase: CWB41_01170.
(3) D-Glucose 1-phosphate <=> UDP-glucose. UTP + D-Glucose 1-phosphate <=> Diphosphate + UDP-glucose (R00289, EC 2.7.7.9). Catalysed by UTP--glucose-1-phosphate uridylyltransferase: galU (CWB41_01390).

## Further reactions
  UDP-glucose <=> UDP-alpha-D-galactose (R00291, EC 5.1.3.2). Catalysed by UDP-glucose 4-epimerase: galE (CWB41_01385).
  N-Acetyl-D-glucosamine => N-Acetyl-alpha-D-glucosamine 1-phosphate. N-Acetyl-D-glucosamine + ATP <=> N-Acetyl-alpha-D-glucosamine 1-phosphate + ADP (R08968, EC 2.7.1.162, 2.7.1.-). Catalysed by N-acetylmuramate 1-kinase: CWB41_09285.
  Chitobiose => N-Acetyl-D-glucosamine. Chitobiose + H2O <=> 2 N-Acetyl-D-glucosamine (R00022, EC 3.2.1.52). Catalysed by beta-N-acetylhexosaminidase: CWB41_11665.
  alpha-D-Glucose 6-phosphate <=> beta-D-Fructose 6-phosphate (R02740, EC 5.3.1.9). Catalysed by glucose-6-phosphate isomerase: CWB41_03305.
  alpha-D-Glucose 6-phosphate <=> D-Fructose 6-phosphate (R13199, EC 5.3.1.9). Catalysed by glucose-6-phosphate isomerase: CWB41_03305.
  D-Glucose 1-phosphate => dTDP-glucose. dTTP + D-Glucose 1-phosphate <=> Diphosphate + dTDP-glucose (R02328, EC 2.7.7.24). Catalysed by glucose-1-phosphate thymidylyltransferase: rfbA (CWB41_06510).
  D-Mannose => D-Mannose 6-phosphate. Protein N(pi)-phospho-L-histidine + D-Mannose <=> Protein histidine + D-Mannose 6-phosphate (R02630, EC 2.7.1.191). Catalysed by mannose PTS system EIIA component: CWB41_02860.
  D-Fructose => D-Fructose 6-phosphate. ATP + D-Fructose <=> ADP + D-Fructose 6-phosphate (R00760, EC 2.7.1.4). Catalysed by fructokinase: CWB41_11975.

## Modules complete in this genome
  UDP-GlcNAc biosynthesis, prokaryotes, Fru-6P => UDP-GlcNAc (M00909)
  UDP-MurNAc biosynthesis, Fru-6P => UDP-MurNAc (M00995)
  UDP-GlcA/GalA biosynthesis, UDP-Glc => UDP-GlcA => UDP-GalA (M00999)
  GDP-Man biosynthesis, Fru-6P => GDP-Man (M01000)
